A6K4P0
Organism: Rattus norvegicus (translated from human by orthology)
Identifier: A6K4P0

Regulation collected from pathway and interaction resources:
Furin activates A6K4P0 [HPRD, Wang; PMID 12058031]